Starch and sucrose metabolism - Thermomonospora curvata
KEGG pathway tcu00500
Organism: Thermomonospora curvata (Prokaryotes > Bacteria > Actinomycetota > Thermomonospora)
Genes are placed on KEGG's reference pathway by orthology. The organism may not use every step.
Class: Metabolism > Carbohydrate metabolism

## Glycogen biosynthesis, glucose-1P => glycogen/starch (module M00854, complete in this genome)
1. D-Glucose 1-phosphate => UDP-glucose. UTP + D-Glucose 1-phosphate <=> Diphosphate + UDP-glucose (R00289, EC 2.7.7.9). Catalysed by UTP--glucose-1-phosphate uridylyltransferase: Tcur_0911.
2. UDP-glucose => Amylose. UDP-glucose + Amylose <=> UDP + Amylose (R00292, EC 2.4.1.11). Catalysed by glycogen synthase: Tcur_0080.
3. From the substrate of step 1: D-Glucose 1-phosphate => ADP-glucose. Reaction R00948. No gene is listed for this step.
4. ADP-glucose => Amylose. Reaction R02421. No gene is listed for this step.
5. Amylose <=> Starch (R02110, EC 2.4.1.18). Catalysed by 1,4-alpha-glucan branching enzyme: Tcur_3603.

## Glycogen degradation, glycogen => glucose-6P (module M00855, partly present)
1. Starch => D-Glucose 1-phosphate. Starch + Orthophosphate <=> Amylose + D-Glucose 1-phosphate (R02111, EC 2.4.1.1). Catalysed by glycogen phosphorylase: Tcur_3582; 4-alpha-glucanotransferase: Tcur_1347.
2. D-Glucose 1-phosphate <=> D-Glucose 6-phosphate (R08639, EC 5.4.2.2). Catalysed by phosphoglucomutase: Tcur_1724.

## Further reactions
Starch => Maltodextrin. Starch + n H2O <=> (n+1) Maltodextrin (R11261, EC 3.2.1.68). Catalysed by isoamylase: Tcur_4123, Tcur_1775.
D-Glucose => D-Glucose 6-phosphate. ATP + D-Glucose <=> ADP + D-Glucose 6-phosphate (R00299, EC 2.7.1.2). Catalysed by glucokinase: Tcur_1743; glucokinase: Tcur_3047, Tcur_1056.
alpha,alpha-Trehalose => D-Glucose. alpha,alpha-Trehalose + H2O <=> 2 D-Glucose (R00010, EC 3.2.1.28). Catalysed by alpha,alpha-trehalase: Tcur_3218.
alpha,alpha-Trehalose => D-Glucose + beta-D-Glucose 1-phosphate. alpha,alpha-Trehalose + Orthophosphate <=> D-Glucose + beta-D-Glucose 1-phosphate (R02727, EC 2.4.1.64). Catalysed by alpha,alpha-trehalose phosphorylase: Tcur_2817.
D-Glucose 6-phosphate <=> D-Fructose 6-phosphate (R00771, EC 5.3.1.9). Catalysed by glucose-6-phosphate isomerase: Tcur_2212; glucose/mannose-6-phosphate isomerase: Tcur_4061.
UDP-glucose + D-Glucose 6-phosphate => alpha,alpha'-Trehalose 6-phosphate. UDP-glucose + alpha-D-Glucose 6-phosphate <=> UDP + alpha,alpha'-Trehalose 6-phosphate (R02737, EC 2.4.1.15). Catalysed by trehalose 6-phosphate synthase: Tcur_0800, Tcur_1967.
alpha,alpha'-Trehalose 6-phosphate => alpha,alpha-Trehalose. alpha,alpha'-Trehalose 6-phosphate + H2O <=> alpha,alpha-Trehalose + Orthophosphate (R02778, EC 3.1.3.12). Catalysed by trehalose 6-phosphate phosphatase: Tcur_0794.
alpha,alpha-Trehalose => alpha,alpha'-Trehalose 6-phosphate. alpha,alpha-Trehalose + Protein N(pi)-phospho-L-histidine <=> alpha,alpha'-Trehalose 6-phosphate + Protein histidine (R02780, EC 2.7.1.201). Catalysed by sugar PTS system EIIA component: Tcur_4028.
alpha-Maltose 1-phosphate => Amylose. alpha-Maltose 1-phosphate + Amylose(n) <=> Orthophosphate + Amylose(n+2) (R09994, EC 2.4.99.16). Catalysed by starch synthase (maltosyl-transferring): Tcur_3583.
Cellobiose => D-Glucose. Cellobiose + H2O <=> 2 D-Glucose (R00306, EC 3.2.1.21). Catalysed by beta-glucosidase: Tcur_1733, Tcur_2184, Tcur_4773.
6-Phospho-beta-D-glucosyl-(1,4)-D-glucose => D-Glucose 6-phosphate + D-Glucose. 6-Phospho-beta-D-glucosyl-(1,4)-D-glucose + H2O <=> D-Glucose + D-Glucose 6-phosphate (R00839, EC 3.2.1.86). Catalysed by 6-phospho-beta-glucosidase: Tcur_3858.
Cellulose => Cellodextrin. Cellulose + H2O <=> Cellulose + Cellodextrin (R11307, EC 3.2.1.4). Catalysed by endoglucanase: Tcur_1738.
Cellodextrin => Cellobiose + D-Glucose. Cellodextrin + (n-2) H2O <=> (n-2) D-Glucose + Cellobiose (R02887, EC 3.2.1.21). Catalysed by beta-glucosidase: Tcur_1733, Tcur_2184, Tcur_4773.
Cellodextrin <=> Cellobiose (R11308, EC 3.2.1.4). Catalysed by endoglucanase: Tcur_1738.
Starch => D-Glucose. Starch + H2O <=> D-Glucose + Starch (R01790, EC 3.2.1.3). Catalysed by glucoamylase: Tcur_4222.
Starch <=> Dextrin + Maltose (R02112, EC 3.2.1.1). Catalysed by maltose alpha-D-glucosyltransferase / alpha-amylase: Tcur_3584.
Maltose => D-Glucose. Maltose + H2O <=> 2 D-Glucose (R00028, EC 3.2.1.20). Catalysed by alpha-glucosidase: Tcur_1739.
Maltose <=> alpha,alpha-Trehalose (R01557, EC 5.4.99.16). Catalysed by maltose alpha-D-glucosyltransferase / alpha-amylase: Tcur_3584.
Maltose => Maltose 6'-phosphate. Protein N(pi)-phospho-L-histidine + Maltose <=> Protein histidine + Maltose 6'-phosphate (R04111, EC 2.7.1.208). Catalysed by sugar PTS system EIIA component: Tcur_4028.
Maltose => D-Glucose + Amylose. Amylose + n D-Glucose <=> n Maltose (R05196, EC 2.4.1.25). Catalysed by 4-alpha-glucanotransferase: Tcur_1347.
Maltose => alpha-Maltose 1-phosphate. ATP + Maltose <=> ADP + alpha-Maltose 1-phosphate (R09945, EC 2.7.1.175). Catalysed by maltokinase: Tcur_3585.
Dextrin => D-Glucose. Dextrin + H2O <=> D-Glucose + Dextrin (R01791, EC 3.2.1.3). Catalysed by glucoamylase: Tcur_4222.
Maltodextrin => Maltose. Maltodextrin + H2O <=> Maltose (R11262, EC 3.2.1.1). Catalysed by maltose alpha-D-glucosyltransferase / alpha-amylase: Tcur_3584.
Sucrose => D-Glucose + D-Fructose. Sucrose + H2O <=> D-Fructose + D-Glucose (R00801, EC 3.2.1.20). Catalysed by alpha-glucosidase: Tcur_1739.
beta-D-Glucoside => D-Glucose. beta-D-Glucoside + H2O <=> D-Glucose + ROH (R03527, EC 3.2.1.21). Catalysed by beta-glucosidase: Tcur_1733, Tcur_2184, Tcur_4773.

## Compounds on the reference map, across all species
UDP-glucose; D-Glucose; D-Fructose 6-phosphate; Sucrose; D-Glucose 6-phosphate; D-Fructose; D-Glucose 1-phosphate; Cellobiose; Maltose; Isomaltose; Starch; Dextran; GDP-glucose; ADP-glucose; CDP-glucose; beta-D-Glucose 1-phosphate; alpha,alpha'-Trehalose 6-phosphate; Amylose; Dextrin; Cellulose; beta-D-Glucoside; 1,3-beta-D-Glucan; Cyclomaltodextrin; alpha,alpha-Trehalose; alpha-D-Glucose 1,6-bisphosphate; Levanbiose; Cellodextrin; Maltodextrin; Sucrose 6'-phosphate; Maltose 6'-phosphate; (2,1-beta-D-Fructosyl)n; 6-Phospho-beta-D-glucosyl-(1,4)-D-glucose; 3-Ketosucrose; Levan; 1-alpha-D-[(1->4)-alpha-D-Glucosyl](n-1)-alpha-D-glucopyranoside; Sucrose 6-phosphate; alpha-Maltose 1-phosphate

## Modules complete in this genome
Glycogen biosynthesis, glucose-1P => glycogen/starch (M00854)

## Related pathways
Glycolysis / Gluconeogenesis; Amino sugar and nucleotide sugar metabolism
